Glyoxylate and dicarboxylate metabolism in unclassified Clostridiales 6 (metagenomic species pangenome msp_1399)
Subsystem of Gut microbiome atlas model msp_1399, a genome-scale metabolic model of unclassified Clostridiales 6 (metagenomic species pangenome msp_1399). It holds 5 reactions.
The model file names no subsystems; reactions are grouped by the subsystem or pathway that their identifiers have in BiGG, VMH, KEGG or MetaCyc, so a group may be only a fragment of its pathway.

reaction | equation | compartment | EC | gene rule | PMID
rxn00979: glycolaldehyde:NAD+ oxidoreductase | H2O + NAD + Glycolaldehyde -> NADH + 2 H+ + Glycolate | cytosol | 1.2.1.21 | - | -
rxn00333: (S)-2-Hydroxy-acid:oxygen 2-oxidoreductase | O2 + Glycolate -> H2O2 + Glyoxalate | cytosol | 1.1.3.15 | - | -
rxn00512: Glycolate:NAD+ oxidoreductase | NADH + Glyoxalate + H+ -> NAD + Glycolate | cytosol | 1.1.1.26, 1.1.1.29 | - | -
rxn00980: 2-Phosphoglycolate phosphohydrolase | H2O + 2-Phosphoglycolate -> Phosphate + H+ + Glycolate | cytosol | 3.1.3.18 | - | -
rxn12822: L-Glutamate:ferredoxin oxidoreductase (transaminating) | 2-Oxoglutarate + L-Glutamine + 2 H+ + 2 Reducedferredoxin -> 2 L-Glutamate + 2 Oxidizedferredoxin | cytosol | 1.4.7.1 | - | -